Pentose phosphate pathway in Provencibacterium massiliense Marseille P2780
Subsystem of EMBL GEMs Provencibacterium massiliense Marseille P2780, a genome-scale metabolic model of Provencibacterium massiliense Marseille P2780. It holds 7 reactions and 12 genes.
The model file names no subsystems; reactions are grouped by the subsystem or pathway that their identifiers have in BiGG, VMH, KEGG or MetaCyc, so a group may be only a fragment of its pathway.

1. Glucose 6 phosphate isomerase (G6PI), EC 5.3.1.9
   D-Glucose 6-phosphate ⇌ Beta D glucose 6 phosphate  (cytosol)
   Genes: WP_079700130.1

2. Ribose-5-phosphate isomerase (RPI), EC 5.3.1.6
   Alpha-D-Ribose 5-phosphate ⇌ D-Ribulose 5-phosphate  (cytosol)
   Genes: WP_079699065.1 or WP_079699797.1

3. Ribulose 5-phosphate 3-epimerase (RPE), EC 5.1.3.1
   D-Ribulose 5-phosphate ⇌ D-Xylulose 5-phosphate  (cytosol)
   Genes: WP_079699070.1 or WP_079699825.1

4. Transketolase (TKT1), EC 2.2.1.1
   Alpha-D-Ribose 5-phosphate + D-Xylulose 5-phosphate ⇌ Glyceraldehyde 3-phosphate + Sedoheptulose 7-phosphate  (cytosol)
   Genes: (WP_079698056.1 and WP_079698242.1) or (WP_079698579.1 and WP_079698580.1)

5. Transketolase (TKT2), EC 2.2.1.1
   D-Erythrose 4-phosphate + D-Xylulose 5-phosphate ⇌ D-Fructose 6-phosphate + Glyceraldehyde 3-phosphate  (cytosol)
   Genes: (WP_079698056.1 and WP_079698242.1) or (WP_079698579.1 and WP_079698580.1)

6. Phosphofructokinase (s7p) (PFK_3), EC 2.7.1.11
   ATP + Sedoheptulose 7-phosphate → ADP + H+ + Sedoheptulose 1,7-bisphosphate  (cytosol)
   Genes: WP_079698327.1 or WP_079699295.1

7. Sedoheptulose 1,7-bisphosphate D-glyceraldehyde-3-phosphate-lyase (FBA3), EC 4.1.2.13
   Sedoheptulose 1,7-bisphosphate ⇌ Dihydroxyacetone phosphate + D-Erythrose 4-phosphate  (cytosol)
   Genes: WP_079699035.1

Genes: WP_079699035.1, WP_079700130.1, WP_079698327.1, WP_079699295.1, WP_079699070.1, WP_079699825.1, WP_079699065.1, WP_079699797.1, WP_079698056.1, WP_079698242.1, WP_079698579.1, WP_079698580.1